MapMan bin: Protein biosynthesis > cytosolic ribosome > large subunit (LSU) > LSU proteome component > RPL14 component
Species: Cyanidioschyzon merolae
Database: MapMan bin assignment (Mercator4 X4, Ensembl Plants 39)
Identifier: 17.1.1.1.15
Parent bin: Protein biosynthesis > cytosolic ribosome > large subunit (LSU) > LSU proteome component

Genes assigned to this bin (1):
- CYME_CMH065C (60S ribosomal protein L14)
